L-proline biosynthesis in Mesoplasma melaleucae

Class: Amino-acid biosynthesis. Proteins placed by automatic annotation (unreviewed entries).

Sub-pathway: L-proline from L-glutamate 5-semialdehyde
Step 1 of 1: pyrroline-5-carboxylate reductase (EC 1.5.1.2). Genes: proC (EMELA_v1c00600, A0A2K8NY23)
  L-proline + NADP(+) = (S)-1-pyrroline-5-carboxylate + NADPH + 2 H(+) [RHEA:14109]
  L-proline + NAD(+) = (S)-1-pyrroline-5-carboxylate + NADH + 2 H(+) [RHEA:14105]
